Organism: Dioscorea dumetorum
Source: MapMan bin assignment (PLAZA 5.0)

Genes assigned to this bin (2):
- DDU613G0501
- DDU353G0019

MapMan bin: Protein biosynthesis > ribosome biogenesis > large ribosomal subunit (LSU) > LSU proteome > component RPL28
Identifier: 17.1.2.1.29
Parent bin: Protein biosynthesis > ribosome biogenesis > large ribosomal subunit (LSU) > LSU proteome
